MapMan bin: Protein homeostasis > ubiquitin-proteasome system > 26S proteasome > 19S regulatory particle > ATPase components > regulatory component RPT4
Species: Musa acuminata
Database: MapMan bin assignment (PLAZA 5.0)
Identifier: 19.2.5.2.1.4
Parent bin: Protein homeostasis > ubiquitin-proteasome system > 26S proteasome > 19S regulatory particle > ATPase components

Genes assigned to this bin (3):
- Ma04_g03830
- Ma07_g17870
- Ma11_g10870
